Organism: Mus musculus (translated from human by orthology)

Regulation collected from pathway and interaction resources:
Binding partners, no direction known: Abca1 [HINT, HPRD; PMID 14722086, 16192278]; Baiap2 [HPRD, SPIKE; PMID 14596909, 16713569]; Cntn2 [Cui2007, Wang]; Kcnj12 [HINT, HPRD; PMID 14960569, 15024025]; Mphosph6 [BioGRID, HPRD; PMID 11311936, 10753959]; Mpp7 [HINT, HuRI, IntAct; PMID 24366813, 32296183]; Pals1 [HINT, HPRD, HuRI, IntAct; PMID 24366813, 33961781, 10753959, 25416956, 31515488, 32296183]; Pals2 [BioGRID, HINT, HPRD, HuRI, IntAct; PMID 11311936, 10753959, 24366813, 32296183]; Tax1bp3 [Cui2007, Wang]

Target: Lin7a
Identifier: Q8JZS0
Protein name: Protein lin-7 homolog A